Organism: Levilactobacillus suantsaiihabitans. Proteins placed by automatic annotation (unreviewed entries).

Other members. Genes: efp (EGT51_06575, A0A4Z0J9D3)

Pathway: polypeptide chain elongation (protein biosynthesis) in Levilactobacillus suantsaiihabitans.
